Pathway: Bacterial secretion system - Actinomyces sp. Chiba101
KEGG pathway actc03070
Organism: Actinomyces sp. Chiba101 (Prokaryotes > Bacteria > Actinomycetota > Actinomyces)
Projected from a reference pathway through KEGG orthologs, so not all of it need apply to this organism.
Class: Environmental Information Processing > Membrane transport

Gram-negative bacteria secrete a wide range of proteins whose functions include biogenesis of organelles, such as pilli and flagella, nutrient acquisition, virulence, and efflux of drugs and other toxins. Six distinct secretion systems have been shown to mediate protein export through the inner and outer membranes of Gram-negative bacteria. These pathways are highly conserved throughout the Gram-negative bacterial species. In Gram-positive bacteria, secreted proteins are commonly translocated across the single membrane by the Sec pathway or the two-arginine (Tat) pathway.

Genes:
CHIBA101_1357: protein-export membrane protein SecD [K03072]
CHIBA101_1356: protein translocase subunit SecF [K03074]
CHIBA101_0565: preprotein translocase, SecE subunit [K03073]
CHIBA101_1206: preprotein translocase subunit SecG [K03075]
CHIBA101_0617: preprotein translocase subunit SecY [K03076]
CHIBA101_1358: preprotein translocase subunit [K03210]
CHIBA101_2419: inner membrane protein, translocase protein [K03217]
CHIBA101_1924: SecA cross-linking domain protein [K03070; EC 7.4.2.8]
CHIBA101_0890: signal recognition particle-docking protein FtsY [K03110]
CHIBA101_0893: cell division protein FtsY [K03110]
CHIBA101_0907: signal recognition particle protein [K03106; EC 3.6.5.4]
CHIBA101_1253: Sec-independent protein translocase protein TatA/E [K03116]
CHIBA101_1252: twin arginine-targeting protein translocase TatC [K03118]
